Organism: Oryza alta
Source: MapMan bin assignment (PLAZA 5.0)

Genes assigned to this bin (2):
- GWHGAZTO050251
- GWHGAZTO096748

MapMan bin: Vesicle trafficking > ER export trafficking > vesicle tethering > TRAPP-I tethering complex > component TRAPPC6/TRS33
Identifier: 22.1.3.1.6
Parent bin: Vesicle trafficking > ER export trafficking > vesicle tethering > TRAPP-I tethering complex
